A KEGG organism pathway
Organism: Methylobacillus flagellatus (Prokaryotes > Bacteria > Betaproteobacteria > Methylobacillus)
Derived from the reference map by orthology, which does not show that the pathway is active here.

## Reactions
  Phosphatidylcholine => (9Z,12Z,15Z)-Octadecatrienoic acid. Phosphatidylcholine + H2O <=> 1-Acyl-sn-glycero-3-phosphocholine + (9Z,12Z,15Z)-Octadecatrienoic acid (R07859, EC 3.1.1.4). Catalysed by phospholipase A1/A2: Mfla_1397.
  Phosphatidylcholine => (9Z,12Z,15Z)-Octadecatrienoic acid. Phosphatidylcholine + H2O <=> 2-Acyl-sn-glycero-3-phosphocholine + (9Z,12Z,15Z)-Octadecatrienoic acid (R07860, EC 3.1.1.32). Catalysed by phospholipase A1/A2: Mfla_1397.

The pathway described above: alpha-Linolenic acid metabolism - Methylobacillus flagellatus
KEGG pathway mfa00592
Class: Metabolism > Lipid metabolism
